Sphingolipid metabolism - Paraburkholderia terrae
KEGG pathway pter00600
Organism: Paraburkholderia terrae (Prokaryotes > Bacteria > Betaproteobacteria > Paraburkholderia)
The steps and any description are KEGG's general ones. This genome's genes are matched to them by orthology.
Class: Metabolism > Lipid metabolism

[Reactions]
3-Dehydrosphinganine => Sphinganine. Sphinganine + NADP+ <=> 3-Dehydrosphinganine + NADPH + H+ (R02978, EC 1.1.1.102). Catalysed by 3-dehydrosphinganine reductase: C2L65_38125, C2L65_42520.
N-Acylsphingosine => Glucosylceramide. UDP-glucose + N-Acylsphingosine <=> UDP + Glucosylceramide (R01497, EC 2.4.1.80). Catalysed by ceramide glucosyltransferase: C2L65_07285, C2L65_24755.
Sulfatide => Galactosylceramide. Sulfatide + H2O <=> Galactosylceramide + Sulfate (R04856, EC 3.1.6.1). Catalysed by arylsulfatase: C2L65_09665, C2L65_31600.

[Compounds on the reference map, across all species]
L-Serine; Palmitoyl-CoA; N-Acylsphingosine; Sphingosine; Ethanolamine phosphate; Sphingomyelin; Sphinganine; Sphinganine 1-phosphate; Glucosylceramide; Lactosylceramide; Psychosine; Galactosylceramide; 3-Dehydrosphinganine; Ceramide 1-phosphate; D-Glucosylsphingosine; Globoside; Lactosylceramide sulfate; Sphingosyl-phosphocholine; GM3; alpha-D-Galactosyl-(1->4)-beta-D-galactosyl-(1->4)-beta-D-glucosyl-(1<->1)-ceramide; N-Acetyl-D-galactosaminyl-(N-acetylneuraminyl)-D-galactosyl-D-glucosylceramide; D-Galactosyl-N-acetyl-D-galactosaminyl-(N-acetylneuraminyl)-D-galactosyl-D-glucosylceramide; Ceramide 2-aminoethylphosphonate; Ceramide phosphoethanolamine; Sphingosine 1-phosphate; Sulfatide; Digalactosylceramide; Digalactosylceramide sulfate; GM4; GA2; GA1; Dihydroceramide; Phytosphingosine; Phytoceramide; Gangliotriaosylceramide-II3 sulfate; Oxidized ceramide

[Related pathways]
Glycine, serine and threonine metabolism
